# Protein homeostasis > ubiquitin-proteasome system > N-degron pathways > Arg/N-degron pathway > N-terminal modification > Nt-asparagine amidase (NTAN)

Organism: Sequoiadendron giganteum
Source: MapMan bin assignment (PLAZA 5.0)

Genes assigned to this bin (1):
- SEGI_12556

Identifier: 19.2.1.2.1.4
Parent bin: Protein homeostasis > ubiquitin-proteasome system > N-degron pathways > Arg/N-degron pathway > N-terminal modification
